# Morganella morganii SDTA-1

Carbohydrate-active enzymes of this genome, by CAZy family (locus or protein name [GenBank protein]).
Taxonomy ID: 582
Lineage: cellular organisms; Bacteria; Pseudomonadati; Pseudomonadota; Gammaproteobacteria; Enterobacterales; Morganellaceae; Morganella
Glycoside Hydrolases (GH) in 20 proteins; GlycosylTransferases (GT) in 33 proteins; Carbohydrate Esterases (CE) in 3 proteins; Auxiliary Activitys (AA) in 1 proteins; Carbohydrate-Binding Modules (CBM) in 3 proteins

GH2 (1): RJD34_05700 (EbgA) [WNJ24429.1]
GH3 (2): RJD34_06950 (NagZ) [WNJ24659.1]; RJD34_17255 [WNJ23062.1]
GH23 (4): RJD34_08270 [WNJ24913.1]; RJD34_17000 (SltY) [WNJ23014.1]; RJD34_12545 (MltF) [WNJ22188.1]; RJD34_14845 (MltC) [WNJ22609.1]
GH23+CBM50+CBM50 (1): RJD34_15155 (MltD) [WNJ22667.1]
GH24 (6): RJD34_07470 [WNJ24757.1]; RJD34_04500 [WNJ24214.1]; RJD34_06545 [WNJ24581.1]; RJD34_07195 [WNJ24705.1]; RJD34_10295 [WNJ21761.1]; RJD34_11550 [WNJ21999.1]
GH73 (1): RJD34_12005 (FlgJ) [WNJ22085.1]
GH102 (1): RJD34_16560 (MltA) [WNJ22932.1]
GH103 (1): RJD34_10030 [WNJ21710.1]
GHnc (3): RJD34_02675 [WNJ23869.1]; RJD34_10480 [WNJ21795.1]; RJD34_06915 (MltG) [WNJ24652.1]
GT2 (7): RJD34_08335 (ArnC) [WNJ24925.1]; RJD34_08130 [WNJ24885.1]; RJD34_18550 [WNJ23294.1]; RJD34_18425 [WNJ23270.1]; RJD34_11825 [WNJ22050.1]; RJD34_10950 [WNJ21883.1]; RJD34_18530 [WNJ23290.1]
GT4 (4): RJD34_18510 [WNJ23286.1]; RJD34_18410 [WNJ23267.1]; RJD34_11380 [WNJ21966.1]; RJD34_18515 [WNJ23287.1]
GT9 (4): RJD34_11255 [WNJ21943.1]; RJD34_18495 (RfaF) [WNJ23283.1]; RJD34_18500 (RfaC) [WNJ23284.1]; RJD34_18520 (RfaQ) [WNJ23288.1]
GT19 (1): RJD34_16395 (LpxB) [WNJ22900.1]
GT25 (1): RJD34_03680 (fragment) [WNJ25181.1]
GT26 (1): RJD34_01315 (WecG) [WNJ23621.1]
GT28 (1): RJD34_05255 (MurG) [WNJ24350.1]
GT30 (1): RJD34_18525 (WaaA) [WNJ23289.1]
GT51 (5): RJD34_15440 (MrcB) [WNJ22720.1]; RJD34_12405 (PbpC) [WNJ22160.1]; RJD34_03775 (PbpC) [WNJ24078.1]; RJD34_00380 (MrcA) [WNJ23453.1]; RJD34_03630 (MtgA) [WNJ24051.1]
GT56 (1): RJD34_01305 [WNJ23619.1]
GT83 (2): RJD34_08350 (ArnT) [WNJ24928.1]; RJD34_08365 (ArnT) [WNJ24930.1]
GT101 (1): RJD34_18655 (fragment) [WNJ23314.1]
GT119 (2): RJD34_05250 (FtsW) [WNJ24349.1]; RJD34_14285 (MrdB) [WNJ22512.1]
GT120 (1): RJD34_01310 (WzyE) [WNJ23620.1]
GT121 (1): RJD34_18545 [WNJ23293.1]
CE9 (2): RJD34_04810 (NagA) [WNJ24265.1]; RJD34_14120 (NagA) [WNJ22486.1]
CE11 (1): RJD34_05285 (LpxC) [WNJ24356.1]
AA10 (1): RJD34_00170 [WNJ23419.1]
CBM50 (2): RJD34_10410 (MepM) [WNJ25236.1]; RJD34_16235 (NlpD) [WNJ22874.1]